A KEGG organism pathway
Organism: Fusobacterium mortiferum (Prokaryotes > Bacteria > Fusobacteriota > Fusobacterium)
The steps and any description are KEGG's general ones. This genome's genes are matched to them by orthology.

[Reactions]
2,4-Diamino-6-nitrotoluene <=> 2,4-Diamino-6-hydroxylaminotoluene (R08034, EC 1.2.7.1). Catalysed by pyruvate ferredoxin oxidoreductase alpha subunit: porA (C4N19_06790); pyruvate ferredoxin oxidoreductase beta subunit: C4N19_06795; pyruvate ferredoxin oxidoreductase delta subunit: C4N19_06785; pyruvate ferredoxin oxidoreductase gamma subunit: C4N19_06780; anaerobic carbon-monoxide dehydrogenase iron sulfur subunit: C4N19_10975.

[Compounds on the reference map, across all species]
4-Cresol; (S)-Methylmalonate semialdehyde; 2,4-Dinitrotoluene; 2,4-Diaminotoluene; Trinitrotoluene; 4-Hydroxylamino-2,6-dinitrotoluene; 2-Hydroxylamino-4,6-dinitrotoluene; 4-Amino-2,6-dinitrotoluene; 2-Amino-4,6-dinitrotoluene; 2,4-Diamino-6-nitrotoluene; 2,6-Diamino-4-nitrotoluene; 2-Amino-4-nitrotoluene; 2,4-Diamino-6-hydroxylaminotoluene; 2,4,6-Triaminotoluene; 2,4,6-Trihydroxytoluene; 2,4-Dihydroxylamino-6-nitrotoluene; 4-Amino-2-hydroxylamino-6-nitrotoluene; 4,4',6,6'-Tetranitro-2,2'-azoxytoluene; 2,4',6,6'-Tetranitro-2',4-azoxytoluene; 2,2',6,6'-Tetranitro-4,4'-azoxytoluene; 2-Amino-5-hydroxyl-4-hydroxylamino-6-nitrotoluene; 4-Acetamido-2-amino-6-nitrotoluene; 4-Methyl-5-nitrocatechol; 2-Hydroxy-5-methylquinone; 2,4,5-Trihydroxytoluene; cis,cis-2,4-Dihydroxy-5-methyl-6-oxo-2,4-hexadienoate; 4-Amino-2-nitrotoluene

This pathway is Nitrotoluene degradation - Fusobacterium mortiferum.
KEGG pathway fmo00633
Class: Metabolism > Xenobiotics biodegradation and metabolism

[Related pathways]
Valine, leucine and isoleucine degradation
